Pathway: Non-homologous end-joining - Streptomyces olivoreticuli
KEGG pathway sov03450
Organism: Streptomyces olivoreticuli (Prokaryotes > Bacteria > Actinomycetota > Streptomyces)
Derived from the reference map by orthology, which does not show that the pathway is active here.
Class: Genetic Information Processing > Replication and repair

Nonhomologous end joining (NHEJ) eliminates DNA double-strand breaks (DSBs) by direct ligation. NHEJ involves binding of the KU heterodimer to double-stranded DNA ends, recruitment of DNA-PKcs (MRX complex in yeast), processing of ends, and recruitment of the DNA ligase IV (LIG4)-XRCC4 complex, which brings about ligation. A recent study shows that bacteria accomplish NHEJ using just two proteins (Ku and DNA ligase), whereas eukaryotes require many factors. NHEJ repairs DSBs at all stages of the cell cycle, bringing about the ligation of two DNA DSBs without the need for sequence homology, and so is error-prone.

## Genes
  QZH56_31465: Ku protein [K10979]
  ligD (QZH56_31470): non-homologous end-joining DNA ligase [K01971; EC 6.5.1.1]
  ligD (QZH56_31475): non-homologous end-joining DNA ligase [K01971; EC 6.5.1.1]
